Organism: Megasphaera cerevisiae DSM 20462. Proteins placed by automatic annotation (unreviewed entries).

Sub-pathway: 4-methyl-5-(2-phosphoethyl)-thiazole from 5-(2-hydroxyethyl)-4-methylthiazole
Step 1 of 1: hydroxyethylthiazole kinase (EC 2.7.1.50). Genes: thiM (AB840_14240, A0A0J6WS20), thiM (AB840_14675, A0A0J6WSV2)
  5-(2-hydroxyethyl)-4-methylthiazole + ATP = 4-methyl-5-(2-phosphooxyethyl)-thiazole + ADP + H(+) [RHEA:24212]

Sub-pathway: thiamine phosphate from 4-amino-2-methyl-5-diphosphomethylpyrimidine and 4-methyl-5-(2-phosphoethyl)-thiazole
Step 1 of 1: thiamine phosphate synthase (EC 2.5.1.3). Genes: thiE (AB840_02640, A0A0J6WYY0)
  2-(2-carboxy-4-methylthiazol-5-yl)ethyl phosphate + 4-amino-2-methyl-5-(diphosphooxymethyl)pyrimidine + 2 H(+) = thiamine phosphate + CO2 + diphosphate [RHEA:47848]
  4-methyl-5-(2-phosphooxyethyl)-thiazole + 4-amino-2-methyl-5-(diphosphooxymethyl)pyrimidine + H(+) = thiamine phosphate + diphosphate [RHEA:22328]
  2-[(2R,5Z)-2-carboxy-4-methylthiazol-5(2H)-ylidene]ethyl phosphate + 4-amino-2-methyl-5-(diphosphooxymethyl)pyrimidine + 2 H(+) = thiamine phosphate + CO2 + diphosphate [RHEA:47844]

Sub-pathway: thiamine diphosphate from thiamine phosphate
Step 1 of 1: thiamine-phosphate kinase (EC 2.7.4.16). Genes: thiL (AB840_14390, A0A0J6WT08)
  thiamine phosphate + ATP = thiamine diphosphate + ADP [RHEA:15913]

Not placed at a step:
Member: phosphomethylpyrimidine synthase (EC 4.1.99.17). Genes: thiC (AB840_00320, A0A0J6ZSC9)
  5-amino-1-(5-phospho-beta-D-ribosyl)imidazole + S-adenosyl-L-methionine = 4-amino-2-methyl-5-(phosphooxymethyl)pyrimidine + CO + 5'-deoxyadenosine + formate + L-methionine + 3 H(+) [RHEA:24840]
Member: thiazole synthase (EC 2.8.1.10). Genes: thiG (AB840_02030, A0A0J6WY24)
  [ThiS sulfur-carrier protein]-C-terminal-Gly-aminoethanethioate + 2-iminoacetate + 1-deoxy-D-xylulose 5-phosphate = [ThiS sulfur-carrier protein]-C-terminal Gly-Gly + 2-[(2R,5Z)-2-carboxy-4-methylthiazol-5(2H)-ylidene]ethyl phosphate + 2 H2O + H(+) [RHEA:26297]

Pathway: thiamine diphosphate biosynthesis (cofactor biosynthesis) in Megasphaera cerevisiae DSM 20462.
